DNA replication in Geomonas limicola

Class: Genetic information processing. Proteins placed by automatic annotation (unreviewed entries).

Member: ribonucleoside-diphosphate reductase (EC 1.17.4.1). Genes: nrdJ (GMLC_16500, A0A6V8N6G9)
  a 2'-deoxyribonucleoside 5'-diphosphate + [thioredoxin]-disulfide + H2O = a ribonucleoside 5'-diphosphate + [thioredoxin]-dithiol [RHEA:23252]
